Organism: Selaginella moellendorffii
Source: MapMan bin assignment (PLAZA 5.0)

Co-repressor (3):
SMO340G0116 SMO343G0093 SMO367G0268

Co-repressor (2):
SMO367G1235, SMO307G0036

Repressor (4):
SMO114G0075, SMO117G0143, SMO146G0159, SMO361G0011

Repressor (2):
SMO118G0512, SMO230G0013

LEUNIG-SEUSS repressor complex (6):
SMO116G0001, SMO117G0152, SMO118G0058, SMO358G0185, SMO361G0317, SMO367G0643

PPD-KIX repressor complex (5):
SMO112G0058, SMO153G0002, SMO348G0038, SMO356G0236, SMO364G0177

MapMan bin: RNA biosynthesis > transcriptional regulation > transcriptional repression
Identifier: 15.5.51
Parent bin: RNA biosynthesis > transcriptional regulation
Child terms with annotated genes: RNA biosynthesis > transcriptional regulation > transcriptional repression > transcriptional co-repressor (TPL/TPR) (3); RNA biosynthesis > transcriptional regulation > transcriptional repression > transcriptional co-repressor (AFP/NINJA) (2); RNA biosynthesis > transcriptional regulation > transcriptional repression > transcriptional repressor (TIE/SPL) (4); RNA biosynthesis > transcriptional regulation > transcriptional repression > transcriptional repressor (NF-X1) (2); RNA biosynthesis > transcriptional regulation > transcriptional repression > LEUNIG-SEUSS repressor complex (6); RNA biosynthesis > transcriptional regulation > transcriptional repression > PPD-KIX repressor complex (5)
